Protoporphyrin-IX biosynthesis in Alkalitalea saponilacus

Class: Porphyrin-containing compound metabolism. Proteins placed by automatic annotation (unreviewed entries).

Sub-pathway: 5-aminolevulinate from L-glutamyl-tRNA(Glu)
Step 1 of 2: glutamyl-tRNA reductase (EC 1.2.1.70). Genes: hemA (SAMN03080601_02903, A0A1T5HSF1)
  (S)-4-amino-5-oxopentanoate + tRNA(Glu) + NADP(+) = L-glutamyl-tRNA(Glu) + NADPH + H(+) [RHEA:12344]
Step 2 of 2: glutamate-1-semialdehyde 2,1-aminomutase (EC 5.4.3.8). Genes: hemL (SAMN03080601_02899, A0A1T5HSX4)
  (S)-4-amino-5-oxopentanoate = 5-aminolevulinate [RHEA:14265]

Sub-pathway: coproporphyrinogen-III from 5-aminolevulinate
Step 1 of 4: porphobilinogen synthase (EC 4.2.1.24). Genes: SAMN03080601_02900 (A0A1T5HSX7)
  2 5-aminolevulinate = porphobilinogen + 2 H2O + H(+) [RHEA:24064]
Step 3 of 4: uroporphyrinogen-III synthase (EC 4.2.1.75). Genes: SAMN03080601_02901 (A0A1T5HSN0)
  hydroxymethylbilane = uroporphyrinogen III + H2O [RHEA:18965]
Step 4 of 4: uroporphyrinogen decarboxylase (EC 4.1.1.37). Genes: SAMN03080601_02898 (A0A1T5HSF2)
  uroporphyrinogen III + 4 H(+) = coproporphyrinogen III + 4 CO2 [RHEA:19865]

Sub-pathway: protoporphyrinogen-IX from coproporphyrinogen-III (AdoMet route)
Step 1 of 1: coproporphyrinogen dehydrogenase (EC 1.3.98.3). Genes: SAMN03080601_02916 (A0A1T5HSI7)
  coproporphyrinogen III + 2 S-adenosyl-L-methionine = protoporphyrinogen IX + 2 5'-deoxyadenosine + 2 L-methionine + 2 CO2 [RHEA:15425]
